L-isoleucine biosynthesis in Natrinema halophilum

Class: Amino-acid biosynthesis. Proteins placed by automatic annotation (unreviewed entries).

Sub-pathway: L-isoleucine from 2-oxobutanoate
Step 1 of 4: acetolactate synthase (EC 2.2.1.6). Genes: ilvB (HYG82_08810, A0A7D5KRZ5)
  2 pyruvate + H(+) = (2S)-2-acetolactate + CO2 [RHEA:25249]
Step 2 of 4: ketol-acid reductoisomerase (NADP(+)) (EC 1.1.1.86); ketol-acid reductoisomerase [NAD(P)(+)] (EC 1.1.1.383); ketol-acid reductoisomerase (NAD(+)) (EC 1.1.1.382). Genes: ilvC (HYG82_08820, A0A7D5GSY2)
  (2R)-2,3-dihydroxy-3-methylbutanoate + NADP(+) = (2S)-2-acetolactate + NADPH + H(+) [RHEA:22068]
  (2R,3R)-2,3-dihydroxy-3-methylpentanoate + NADP(+) = (S)-2-ethyl-2-hydroxy-3-oxobutanoate + NADPH + H(+) [RHEA:13493]
  (2R)-2,3-dihydroxy-3-methylbutanoate + NAD(+) = (2S)-2-acetolactate + NADH + H(+) [RHEA:30627]
Step 3 of 4: dihydroxy-acid dehydratase (EC 4.2.1.9). Genes: ilvD (HYG82_05360, A0A7D5KQD4)
  (2R,3R)-2,3-dihydroxy-3-methylpentanoate = (S)-3-methyl-2-oxopentanoate + H2O [RHEA:27694]
  (2R)-2,3-dihydroxy-3-methylbutanoate = 3-methyl-2-oxobutanoate + H2O [RHEA:24809]
Step 4 of 4: branched-chain-amino-acid transaminase (EC 2.6.1.42). Genes: ilvE (HYG82_08280, A0A7D5GSS9)
  L-isoleucine + 2-oxoglutarate = (S)-3-methyl-2-oxopentanoate + L-glutamate [RHEA:24801]
  L-valine + 2-oxoglutarate = 3-methyl-2-oxobutanoate + L-glutamate [RHEA:24813]
  L-leucine + 2-oxoglutarate = 4-methyl-2-oxopentanoate + L-glutamate [RHEA:18321]

Not placed at a step:
Other members. Genes: ilvN (HYG82_08815, A0A7D5L3C5), HYG82_09595 (A0A7D5L3D2)
